# Glycerophospholipid metabolism - Porcisia hertigi
KEGG pathway phet00564
Organism: Porcisia hertigi (Eukaryotes > Protists > Euglenozoa > Kinetoplasts)
Projected from a reference pathway through KEGG orthologs, so not all of it need apply to this organism.
Class: Metabolism > Lipid metabolism

## Phosphatidylcholine (PC) biosynthesis, PE => PC (module M00091, complete in this genome)
(1) Phosphatidylethanolamine => Phosphatidyl-N-methylethanolamine. S-Adenosyl-L-methionine + Phosphatidylethanolamine <=> S-Adenosyl-L-homocysteine + Phosphatidyl-N-methylethanolamine (R02056, EC 2.1.1.17). Catalysed by phosphatidylethanolamine/phosphatidyl-N-methylethanolamine N-methyltransferase: JKF63_03947 (94290020); phosphatidylethanolamine N-methyltransferase: JKF63_04022 (94290094).
(2) Phosphatidyl-N-methylethanolamine => Phosphatidyl-N-dimethylethanolamine. S-Adenosyl-L-methionine + Phosphatidyl-N-methylethanolamine <=> S-Adenosyl-L-homocysteine + Phosphatidyl-N-dimethylethanolamine (R03424, EC 2.1.1.71). Catalysed by phosphatidylethanolamine/phosphatidyl-N-methylethanolamine N-methyltransferase: JKF63_03947.
(3) Phosphatidyl-N-dimethylethanolamine => Phosphatidylcholine. S-Adenosyl-L-methionine + Phosphatidyl-N-dimethylethanolamine <=> S-Adenosyl-L-homocysteine + Phosphatidylcholine (R01320, EC 2.1.1.71). Catalysed by phosphatidylethanolamine/phosphatidyl-N-methylethanolamine N-methyltransferase: JKF63_03947.

## Phosphatidylethanolamine (PE) biosynthesis, ethanolamine => PE (module M00092, partly present)
(1) Ethanolamine => Ethanolamine phosphate. Reaction R01468. No gene is listed for this step.
(2) Ethanolamine phosphate => CDP-ethanolamine. CTP + Ethanolamine phosphate <=> Diphosphate + CDP-ethanolamine (R02038, EC 2.7.7.14). Catalysed by ethanolamine-phosphate cytidylyltransferase: JKF63_02450 (94288552).
(3) CDP-ethanolamine => Phosphatidylethanolamine. CDP-ethanolamine + 1,2-Diacyl-sn-glycerol <=> CMP + Phosphatidylethanolamine (R02057, EC 2.7.8.1). Catalysed by ethanolaminephosphotransferase: JKF63_00871 (94286997).

## Phosphatidylethanolamine (PE) biosynthesis, PA => PS => PE (module M00093, partly present)
(1) Phosphatidate => CDP-diacylglycerol. CTP + Phosphatidate <=> Diphosphate + CDP-diacylglycerol (R01799, EC 2.7.7.41). Catalysed by phosphatidate cytidylyltransferase: JKF63_04193 (94290263).
(2) CDP-diacylglycerol => Phosphatidylserine. Reaction R01800. No gene is listed for this step.
(3) Phosphatidylserine => Phosphatidylethanolamine. Phosphatidylserine <=> Phosphatidylethanolamine + CO2 (R02055, EC 4.1.1.65). Catalysed by phosphatidylserine decarboxylase: JKF63_01458 (94287582).

## Further reactions
* Phosphatidate => 1,2-Diacyl-sn-glycerol. Phosphatidate + H2O <=> 1,2-Diacyl-sn-glycerol + Orthophosphate (R02239, EC 3.1.3.4). Catalysed by phospholipid phosphatase: JKF63_06528 (94292554), JKF63_06545 (94292571); phosphatidate phosphatase LPIN: JKF63_07151 (94293169); diacylglycerol diphosphate phosphatase / phosphatidate phosphatase: JKF63_06527 (94292553).
* 1,2-Diacyl-sn-glycerol => Phosphatidate. ATP + 1,2-Diacyl-sn-glycerol <=> ADP + Phosphatidate (R02240, EC 2.7.1.107). Catalysed by diacylglycerol kinase (ATP): JKF63_01533 (94287657).
* sn-Glycero-3-phosphocholine => sn-Glycerol 3-phosphate + Choline. sn-Glycero-3-phosphocholine + H2O <=> Choline + sn-Glycerol 3-phosphate (R01030, EC 3.1.4.46). Catalysed by glycerophosphoryl diester phosphodiesterase: JKF63_00877 (94287003).
* sn-Glycerol 3-phosphate <=> Glycerone phosphate. sn-Glycerol 3-phosphate + NAD+ <=> Glycerone phosphate + NADH + H+ (R00842, EC 1.1.1.8). Catalysed by glycerol-3-phosphate dehydrogenase (NAD+): JKF63_07614 (94293623).
* Glycerone phosphate => Acylglycerone phosphate. Acyl-CoA + Glycerone phosphate <=> CoA + Acylglycerone phosphate (R01013, EC 2.3.1.42). Catalysed by glyceronephosphate O-acyltransferase: JKF63_01716 (94287839).
* sn-Glycerol 3-phosphate <=> Glycerone phosphate. sn-Glycerol 3-phosphate + FAD <=> Glycerone phosphate + FADH2 (R00848, EC 1.1.5.3). Catalysed by glycerol-3-phosphate dehydrogenase: JKF63_03441 (94289521), JKF63_05917 (94291947).
* sn-Glycerol 3-phosphate => 1-Acyl-sn-glycerol 3-phosphate. sn-Glycerol 3-phosphate + Acyl-CoA <=> 1-Acyl-sn-glycerol 3-phosphate + CoA (R00851, EC 2.3.1.15). Catalysed by glycerol-3-phosphate O-acyltransferase / dihydroxyacetone phosphate acyltransferase: JKF63_07698 (94293706).
* Phosphatidylethanolamine => Ethanolamine phosphate + 1,2-Diacyl-sn-glycerol. Phosphatidylethanolamine + H2O <=> 1,2-Diacyl-sn-glycerol + Ethanolamine phosphate (R02052, EC 3.1.4.62). Catalysed by sphingomyelin synthase / ceramide phosphoethanolamine synthase / phosphatidylethanolamine phospholipase C: JKF63_01495 (94287619).
* sn-Glycero-3-phosphoethanolamine => Ethanolamine + sn-Glycerol 3-phosphate. sn-Glycero-3-phosphoethanolamine + H2O <=> Ethanolamine + sn-Glycerol 3-phosphate (R01470, EC 3.1.4.46). Catalysed by glycerophosphoryl diester phosphodiesterase: JKF63_00877.
* CDP-diacylglycerol => Phosphatidylglycerophosphate. CDP-diacylglycerol + sn-Glycerol 3-phosphate <=> CMP + Phosphatidylglycerophosphate (R01801, EC 2.7.8.5). Catalysed by CDP-diacylglycerol---glycerol-3-phosphate 3-phosphatidyltransferase: JKF63_06384 (94292411).
* CDP-diacylglycerol => 1-Phosphatidyl-D-myo-inositol. CDP-diacylglycerol + myo-Inositol <=> CMP + 1-Phosphatidyl-D-myo-inositol (R01802, EC 2.7.8.11). Catalysed by CDP-diacylglycerol--inositol 3-phosphatidyltransferase: JKF63_04303 (94290366), JKF63_04304 (94290367).

## Modules complete in this genome
* Phosphatidylcholine (PC) biosynthesis, PE => PC (M00091)
